Organism: Candidatus Reidiella endopervernicosa, genome GCF_013343005.1 (Gammaproteobacteria); 9 of 12 orthologous groups of one pathway present.

- AtpA, FoF1-type ATP synthase, alpha subunit (COG0056; EC 7.1.2.2): HUE57_RS02745 (WP_078484282.1, 513 aa)
  ATP + H2O + 4 H(+)(in) = ADP + phosphate + 5 H(+)(out)
- AtpD, FoF1-type ATP synthase, beta subunit (COG0055; EC 7.1.2.2): HUE57_RS02735 (WP_078484280.1, 458 aa)
  ATP + H2O + 4 H(+)(in) = ADP + phosphate + 5 H(+)(out)
- AtpG, FoF1-type ATP synthase, gamma subunit (COG0224; EC 7.1.2.2): HUE57_RS02740 (WP_078484281.1, 287 aa)
  ATP + H2O + 4 H(+)(in) = ADP + phosphate + 5 H(+)(out)
- AtpH, FoF1-type ATP synthase, delta subunit (COG0712; EC 7.1.2.2): HUE57_RS02750 (WP_078484283.1, 178 aa)
  ATP + H2O + 4 H(+)(in) = ADP + phosphate + 5 H(+)(out)
- AtpC, FoF1-type ATP synthase, epsilon subunit (COG0355; EC 7.1.2.2): HUE57_RS02730 (WP_174672680.1, 141 aa)
  ATP + H2O + 4 H(+)(in) = ADP + phosphate + 5 H(+)(out)
- AtpB, FoF1-type ATP synthase, membrane subunit a (COG0356; EC 7.1.2.2): HUE57_RS02765 (WP_078484286.1, 295 aa)
  ATP + H2O + 4 H(+)(in) = ADP + phosphate + 5 H(+)(out)
- AtpF, FoF1-type ATP synthase, membrane subunit b or b' (COG0711; EC 7.1.2.2): HUE57_RS02755 (WP_078484284.1, 156 aa)
  ATP + H2O + 4 H(+)(in) = ADP + phosphate + 5 H(+)(out)
- AtpE, FoF1-type ATP synthase, membrane subunit c/Archaeal/vacuolar-type H+-ATPase, subunit K (COG0636; EC 7.1.2.2): HUE57_RS02760 (WP_172840326.1, 79 aa)
  ATP + H2O + 4 H(+)(in) = ADP + phosphate + 5 H(+)(out)
- AtpI, FoF1-type ATP synthase accessory protein AtpI (COG3312; EC 7.1.2.2): HUE57_RS02770 (WP_078484287.1, 128 aa)
  ATP + H2O + 4 H(+)(in) = ADP + phosphate + 5 H(+)(out)
Not found in this genome: AtpZ (COG5336), Atp1 (COG5756), AtpR (COG5757)

Pathway or system: FoF1-type ATP synthase.
